Organism: Brassica oleracea
Source: MapMan bin assignment (PLAZA 5.0)

Catalytic component PP4c (1):
BolC1t02209H

Regulatory component PP4R2L (2):
BolC3t13440H, BolC2t06790H

Regulatory component PP4R3 (4):
BolC1t05592H, BolC2t11798H, BolC3t16509H, BolC5t34712H

MapMan bin: Protein modification > phosphorylation > protein serine/threonine phosphatase superfamily > PPP Fe-Zn-dependent phosphatase families > PP4-class phosphatase complex
Identifier: 18.4.25.1.3
Parent bin: Protein modification > phosphorylation > protein serine/threonine phosphatase superfamily > PPP Fe-Zn-dependent phosphatase families
Child terms with annotated genes: Protein modification > phosphorylation > protein serine/threonine phosphatase superfamily > PPP Fe-Zn-dependent phosphatase families > PP4-class phosphatase complex > catalytic component PP4c (1); Protein modification > phosphorylation > protein serine/threonine phosphatase superfamily > PPP Fe-Zn-dependent phosphatase families > PP4-class phosphatase complex > regulatory component PP4R2L (2); Protein modification > phosphorylation > protein serine/threonine phosphatase superfamily > PPP Fe-Zn-dependent phosphatase families > PP4-class phosphatase complex > regulatory component PP4R3 (4)
